Pathway: beta-Lactam resistance - Methylophaga marina
KEGG pathway mmaf01501
Organism: Methylophaga marina (Prokaryotes > Bacteria > other Gammaproteobacteria > Methylophaga)
Genes are placed on KEGG's reference pathway by orthology. The organism may not use every step.
Class: Human Diseases > Drug resistance: antimicrobial

Interactions and regulation (reference wiring, genes placed by orthology)
- GCM100_17270 [acrR] represses expression of acrA_1 group (acrA_1, acrA_2, GCM100_15090 [acrA], GCM100_22230 [acrA]), GCM100_15080 [acrB]/GCM100_17250 [acrB]/GCM100_22240 [acrB] and oprM/GCM100_06470 [oprM].
- GCM100_28110 [penP] inhibits beta-Lactam antibiotics.
- beta-Lactam antibiotics inhibits ponA, GCM100_24220 [mrdA], pbpB and the complex of GCM100_15080 [acrB]/GCM100_17250 [acrB]/GCM100_22240 [acrB] + acrA_1 group + oprM/GCM100_21280 [tolC]/GCM100_06470 [oprM].
- beta-Lactam antibiotics indirectly activates GCM100_12290 [ampG].
- GCM100_12290 [ampG] indirectly activates nagZ.

Genes
- GCM100_12290: MFS transporter [K08218]
- nagZ (GCM100_04350): beta-hexosaminidase [K01207; EC 3.2.1.52]
- GCM100_28110: beta-lactamase [K17836; EC 3.5.2.6]
- GCM100_17270: TetR family transcriptional regulator [K18136]
- acrA_1 (GCM100_13410): MexE family multidrug efflux RND transporter periplasmic adaptor subunit [K03585]
- GCM100_15090: hypothetical protein [K03585]
- acrA_2 (GCM100_17260): hemolysin D [K03585]
- GCM100_22230: multidrug transporter AcrA [K03585]
- GCM100_15080: acriflavine resistance protein B [K18138]
- GCM100_17250: multidrug efflux RND transporter permease subunit [K18138]
- GCM100_22240: multidrug transporter AcrB [K18138]
- GCM100_06470: RND transporter [K18139]
- oprM (GCM100_17240): outer membrane protein OprM [K18139]
- GCM100_21280: hypothetical protein [K12340]
- ponA (GCM100_17760): peptidase [K05366; EC 2.4.99.28, 3.4.16.4]
- GCM100_24220: penicillin-binding protein [K05515; EC 3.4.16.4]
- pbpB (GCM100_09350): penicillin-binding protein [K03587; EC 3.4.16.4]
